Organism: Oryza sativa Japonica Group
Source: MapMan bin assignment (MapMan store resource 541)

Genes assigned to this bin (4):
- LOC_Os02g43000
- LOC4330646 (plasmodesmata-located protein 6)
- LOC4336522 (cysteine-rich repeat secretory protein 15)
- LOC4340662 (plasmodesmata-located protein 6)

MapMan bin: External stimuli response > virus > virus movement > plasmodesmal protein (PDLP)
Identifier: 26.11.1.1
Parent bin: External stimuli response > virus > virus movement
